Vitamin D (calciferol) metabolism

Organism: Rattus norvegicus
Source: Reactome R-RNO-196791; GO: vitamin D metabolic process (GO:0042359)

Inferred computationally, by protein orthology, from the curated human pathway; names of forms and residue numbers follow that pathway's proteins.

References, PMID: 26681795, 26522461, 23527013, 28712921, 23790560, 22528806

Part of: Metabolism of steroids

Steps, following the curated links (steps without a link are placed after those that make their inputs):

Step 1: VD3 binds GC
Equation: GC + VD3 => GC:VD3
Location: extracellular region
Catalyst: GC, molecular carrier activity (active unit: GC)
Where:
  VD3 = calciol
  GC:VD3 = complex of GC, VD3
References, PMID: 11799400, 27250744
Leads to: step 2

Step 2: VD3 dissociates from GC
Equation: GC:VD3 => GC + VD3
Location: extracellular region
Catalyst: GC:VD3, molecular carrier activity (active unit: GC)
References, PMID: 11799400

Step 3: 25(OH)D binds GC
Equation: 25(OH)D + GC => GC:25(OH)D
Location: extracellular region
Catalyst: GC, molecular carrier activity (active unit: GC)
Where:
  25(OH)D = calcidiol
  GC:25(OH)D = complex of 25(OH)D, GC
References, PMID: 11799400
Leads to: step 4

Step 4: CUBN binds GC:25(OH)D
Equation: CUBN [plasma membrane] + GC:25(OH)D [extracellular region] => CUBN:GC:25(OH)D [plasma membrane]
Catalyst: CUBN [plasma membrane], cargo receptor activity (active unit: CUBN)
Where:
  CUBN:GC:25(OH)D = complex of CUBN, GC:25(OH)D
References, PMID: 11717447
Leads to: step 5

Step 5: LRP2-mediated uptake of extracellular CUBN:GC:25(OH)D
Equation: CUBN:GC:25(OH)D [plasma membrane] => CUBN:GC:25(OH)D [cytosol]
Catalyst: LRP2:LDLRAP1 [plasma membrane], cargo receptor activity (active unit: LRP2)
Where:
  LRP2:LDLRAP1 = complex of Ldlrap1, LRP2
References, PMID: 10052453, 7768901, 21595846, 8706697
Leads to: step 6

Step 6: Endocytic translocation of CUBN:GC:25(OH)D to lysosomal lumen
Equation: CUBN:GC:25(OH)D [cytosol] => CUBN:GC:25(OH)D [lysosomal lumen]
References, PMID: 11085925, 9821970
Leads to: step 7

Step 7: LGMN hydrolyzes GC, releasing CUBN and 25(OH)D
Equation: CUBN:GC:25(OH)D => CDL + CUBN
Location: lysosomal lumen
Catalyst: LGMN, cysteine-type endopeptidase activity (EC 3.4.22.-)
Where:
  CDL = calcidiol
References, PMID: 10052453

Step 8: CYP2R1 25-hydroxylates VD3 to 25(OH)D
Equation: NADPH [cytosol] + O2 [cytosol] + VD3 [endoplasmic reticulum membrane] + H+ [cytosol] => CDL [endoplasmic reticulum membrane] + NADP+ [cytosol] + H2O [cytosol]
Catalyst: A0A8I6A0G3 [endoplasmic reticulum membrane], vitamin D 25-hydroxylase activity
References, PMID: 15465040, 12867411
Leads to: step 9

Step 9: CYP27B1 hydroxylates 25(OH)D to 1,25(OH)2D
Equation: NADPH + O2 + H+ + CDL => NADP+ + CTL + H2O
Location: cytosol
Catalyst: CYP27B1(?-508) (Cyp27b1) [mitochondrial outer membrane], calcidiol 1-monooxygenase activity (EC 1.14.15.18)
Negative regulators: Fru
Where:
  CTL = calcitriol
  Fru = D-fructose
References, PMID: 10518789, 11856765, 12855575
Leads to: step 11

Step 10: 1,25(OH)2D binds VDR
Equation: VDR + CTL => 1,25(OH)2D:VDR
Location: nucleoplasm
Catalyst: VDR, nuclear steroid receptor activity (active unit: VDR)
Where:
  1,25(OH)2D:VDR = complex of VDR, CTL
References, PMID: 22877430, 26681795, 23857223, 28206978, 21849106, 27913313, 15728261, 15647825

Step 11: CYP24A1 hydroxylates 1,25(OH)2D, inactivating it
Equation: CTL + NADPH + O2 + H+ => NADP+ + CTA + H2O
Location: cytosol
Catalyst: Cyp24a1 [mitochondrial inner membrane], 1-alpha,25-dihydroxyvitamin D3 24-hydroxylase activity
Activated by: Fru
Where:
  CTA = calcitroic acid
References, PMID: 8506296, 8679605, 11012668

Step 12: VDR agonists bind VDR
Equation: VDR + VDR agonists => VDR:VDR agonists
Location: nucleoplasm
Where:
  VDR agonists = any of calcipotriol, doxercalciferol, eldecalcitol, falecalcitriol, maxacalcitol, paricalcitol
  calcipotriol = calcipotriol [Guide to Pharmacology:2778]
  doxercalciferol = doxercalciferol [Guide to Pharmacology:2790]
  eldecalcitol = elocalcitol [Guide to Pharmacology:2785]
  falecalcitriol = falecalcitriol [Guide to Pharmacology:2781]
  maxacalcitol = maxacalcitol [Guide to Pharmacology:2784]
  paricalcitol = paricalcitol [Guide to Pharmacology:2791]
  VDR:VDR agonists = complex of VDR, VDR agonists
References, PMID: 19473635, 22918710, 26681795, 28841848, 26748501, 24569127, 25363733, 24101867, 26434738, 22879719, 28005175, 12227689, 11234559

Step 13: PIAS4 SUMOylates VDR with SUMO2
Equation: VDR + 2 SUMO2:UBE2I => polySUMO2-VDR (Vdr) + 2 UBE2I
Location: nucleoplasm
Catalyst: PIAS4, SUMO transferase activity
Where:
  SUMO2:UBE2I = complex of SUMO2-C93-UBE2I, Sumo3(1-93) {S-(glycyl)-L-cysteine (Cys-Gly) at 93}
  SUMO2-C93-UBE2I: with S-(glycyl)-L-cysteine (Cys-Gly) at 93
  polySUMO2-VDR (Vdr): with sumoylated lysine
References, PMID: 22564762

Participating genes (12): A0A8I6A0G3, Cubn, Cyp24a1, Cyp27b1, Gc, Ldlrap1, Lgmn, Lrp2, Pias4, Sumo3, Ube2i, Vdr